Pathway: Lysosome - Eutypa lata
KEGG pathway ela04142
Organism: Eutypa lata (Eukaryotes > Fungi > Ascomycetes > Sordariomycetes)
The steps and any description are KEGG's general ones. This genome's genes are matched to them by orthology.
Only part of this genome's gene assignments is listed here.
Class: Cellular Processes > Transport and catabolism

Genes:
  UCREL1_7262: putative sterol esterase tgl1 protein [K01052; EC 3.1.1.13]
  UCREL1_6808: putative palmitoyl-protein thioesterase 1 protein [K01074; EC 3.1.2.22]
  UCREL1_10896: putative arylsulfatase precursor protein [K01137; EC 3.1.6.14]
  UCREL1_6012: putative arylsulfatase protein [K01137; EC 3.1.6.14]
  UCREL1_711: putative arylsulfatase precursor protein [K01137; EC 3.1.6.14]
  UCREL1_625: putative beta-mannosidase b protein [K01192; EC 3.2.1.25]
  UCREL1_7518: putative glycoside hydrolase family 2 protein [K01192; EC 3.2.1.25]
  UCREL1_5284: putative tissue alpha-l-fucosidase protein [K01206; EC 3.2.1.51]
  UCREL1_5900: putative glycoside hydrolase family 29 protein [K01206; EC 3.2.1.51]
  UCREL1_9529: putative calx-beta domain protein [K01206; EC 3.2.1.51]
  UCREL1_11546: putative protease s8 tripeptidyl peptidase protein [K01279; EC 3.4.14.9]
  UCREL1_2544: putative tripeptidyl peptidase protein [K01279; EC 3.4.14.9]
  UCREL1_3767: putative tripeptidyl-peptidase 1 protein [K01279; EC 3.4.14.9]
  UCREL1_7338: putative tripeptidyl-peptidase 1 protein [K01279; EC 3.4.14.9]
  UCREL1_3439: putative n -(beta-n-acetylglucosaminyl)-l-asparaginase protein [K01444; EC 3.5.1.26]
  UCREL1_3603: putative n-sulfoglucosamine sulfohydrolase protein [K01565; EC 3.10.1.1]
  UCREL1_9416: putative vacuolar atp synthase catalytic subunit a protein [K02145; EC 7.1.2.2]
  UCREL1_7356: putative vacuolar atp synthase 16 kda proteolipid subunit protein [K02155]
  UCREL1_8099: putative vacuolar atp synthase 16 kda proteolipid subunit protein [K02155]
  UCREL1_5008: putative phosphatidylinositol 3-kinase tor2 protein [K07203; EC 2.7.11.1]
  UCREL1_7368: putative wd repeat-containing protein mip1 protein [K07204]
  UCREL1_4011: putative vesicle-associated membrane protein [K08515]
  UCREL1_2550: putative vacuolar sorting receptor protein [K10089]
  UCREL1_9847: putative telomere length regulation protein [K11137]
  UCREL1_9415: putative sphingomyelin phosphodiesterase protein [K12350; EC 3.1.4.12]
  UCREL1_10040: putative glycoside hydrolase family 20 protein [K12373; EC 3.2.1.52]
  UCREL1_3031: putative glycoside hydrolase protein [K12373; EC 3.2.1.52]
  UCREL1_4289: putative glycoside hydrolase protein [K12373; EC 3.2.1.52]
  UCREL1_5138: putative patched sphingolipid transporter protein [K12385]
  UCREL1_5571: putative ap-1 complex subunit gamma-1 protein [K12391]
  UCREL1_7005: putative adaptor complexes medium subunit family protein [K12398]
  UCREL1_5921: putative carboxypeptidase y protein [K13289; EC 3.4.16.5]
  UCREL1_1616: putative amino acid transporter protein [K14209]
  UCREL1_376: putative vacuolar amino acid transporter 3 protein [K14209]
  UCREL1_3364: putative nucleoside transporter family protein [K15014]
  UCREL1_2612: putative vacuolar membrane protein [K20179]
  UCREL1_11533: putative vacuolar protein sorting-associated protein 33a protein [K20182]
  UCREL1_4355: putative vacuolar sorting protein 39 domain 1 protein [K20183]
  UCREL1_3551: putative vacuolar assembly protein [K20184]
  UCREL1_9274: putative polyphosphoinositide phosphatase protein [K22913; EC 3.1.3.-]
  UCREL1_8859: putative wd repeat-containing protein [K24155]
